Enterococcus faecium E240
=========================

Carbohydrate-active enzymes of this genome, by CAZy family (locus or protein name [GenBank protein]).
Taxonomy ID: 1352
Lineage: cellular organisms; Bacteria; Bacillati; Bacillota; Bacilli; Lactobacillales; Enterococcaceae; Enterococcus
Glycoside Hydrolases (GH) in 53 proteins; GlycosylTransferases (GT) in 27 proteins; Polysaccharide Lyases (PL) in 1 proteins; Carbohydrate Esterases (CE) in 4 proteins; Auxiliary Activitys (AA) in 1 proteins; Carbohydrate-Binding Modules (CBM) in 8 proteins

GH1 (10): BK695_02900 [ATT99474.1]; BK695_01625 [ATT99231.1]; BK695_03025 [ATT99496.1]; BK695_00145 [ATT98954.1]; BK695_03070 [ATT99504.1]; BK695_01860 [ATT99276.1]; BK695_11075 [ATU00991.1]; BK695_01875 [ATT99279.1]; BK695_05075 [ATT99873.1]; BK695_09420 [ATU00684.1]
GH2 (1): BK695_07730 [ATU00368.1]
GH4 (2): BK695_09425 [ATU00685.1]; BK695_04920 [ATT99842.1]
GH13 (4): BK695_13685 [ATU01452.1]; BK695_02260 [ATT99354.1]; BK695_01855 [ATT99275.1]; BK695_06785 [ATU00189.1]
GH23 (4): NlpC/P60 family lipoprotein [AJS09810.1]; BK695_13225 [ATU01366.1]; BK695_01325 [ATT99176.1]; BK695_05180 (fragment) [ATT99892.1]
GH28 (2): BK695_12095 [ATU01181.1]; BK695_12065 [ATU01176.1]
GH32 (2): BK695_14765 [ATU01734.1]; BK695_14180 [ATU01631.1]
GH36 (1): BK695_07735 [ATU00369.1]
GH38 (1): BK695_12190 [ATU01200.1]
GH43 (1): BK695_11360 [ATU01044.1]
GH43+CBM91 (1): BK695_12075 [ATU01178.1]
GH51 (2): BK695_11365 [ATU01045.1]; BK695_11390 [ATU01050.1]
GH53+CBM61 (1): BK695_00160 [ATT98957.1]
GH65 (2): BK695_13650 [ATU01445.1]; BK695_02065 [ATT99316.1]
GH73 (5): BK695_02220 [ATT99346.1]; BK695_13255 [ATU01372.1]; BK695_05730 [ATT99990.1]; BK695_13000 [ATU01327.1]; BK695_15035 [ATU01796.1]
GH73+CBM50 (1): BK695_06330 [ATU00103.1]
GH73+CBM50+CBM50+CBM50+CBM50+CBM50+CBM50 (1): BK695_12340 [ATU01229.1]
GH78 (1): BK695_06660 [ATU00167.1]
GH85 (1): BK695_00970 (fragment) [ATT99115.1]
GH88 (2): BK695_10210 [ATU01562.1]; BK695_10220 [ATU00837.1]
GH92 (1): BK695_12205 [ATU01203.1]
GH105 (1): BK695_12100 [ATU01182.1]
GH125 (1): BK695_12195 [ATU01201.1]
GH154 (1): BK695_10215 [ATU00836.1]
GH170 (2): BK695_03165 [ATT99523.1]; BK695_06245 [ATU00086.1]
GH172 (1): BK695_03415 [ATT99571.1]
GT1 (3): BK695_04945 [ATT99847.1]; BK695_09295 (fragment) [ATU00659.1]; BK695_09300 (fragment) [ATU00660.1]
GT2 (8): BK695_02775 [ATT99449.1]; BK695_04375 [ATT99755.1]; BK695_04380 [ATT99756.1]; BK695_04290 [ATT99738.1]; BK695_04300 [ATT99740.1]; BK695_01965 [ATT99297.1]; BK695_04370 [ATT99754.1]; BK695_01205 [ATT99156.1]
GT2+GT2 (1): BK695_04360 [ATT99752.1]
GT4 (4): BK695_04580 [ATT99794.1]; BK695_04575 [ATT99793.1]; BK695_09290 [ATU00658.1]; BK695_09260 [ATU00653.1]
GT8 (2): BK695_07210 [ATU00271.1]; BK695_07205 [ATU00270.1]
GT28 (1): BK695_03855 [ATT99654.1]
GT32 (1): BK695_09265 [ATU00654.1]
GT51 (3): BK695_06375 [ATU00111.1]; BK695_12175 [ATU01197.1]; BK695_09475 [ATU01561.1]
GT119 (3): BK695_05930 [ATU00028.1]; BK695_07025 [ATU01542.1]; BK695_02800 [ATT99454.1]
GTnc (1): BK695_04295 [ATT99739.1]
PL9 (1): BK695_02700 [ATT99435.1]
CE4 (1): BK695_09890 [ATU00773.1]
CE8 (1): BK695_12085 (fragment) [ATU01180.1]
CE9 (1): BK695_05665 [ATT99980.1]
CE12 (1): BK695_12155 [ATU01193.1]
AA10 (1): BK695_04505 [ATT99779.1]
CBM34+GH13 (1): BK695_06930 [ATU00218.1]
CBM50 (3): BK695_05610 [ATT99973.1]; BK695_06065 [ATU00052.1]; BK695_02495 [ATT99397.1]